Organism: Leptospira alexanderi serovar Manhao 3 str. L 60. Proteins placed by automatic annotation (unreviewed entries).

Member: dTDP-4-dehydrorhamnose 3,5-epimerase (EC 5.1.3.13). Genes: rfbC_2 (LEP1GSC062_1425, V6HTZ8), rfbC_1 (LEP1GSC062_1352, V6I608)
  dTDP-4-dehydro-6-deoxy-alpha-D-glucose = dTDP-4-dehydro-beta-L-rhamnose [RHEA:16969]
Member: dTDP-4-dehydrorhamnose reductase (EC 1.1.1.133). Genes: rfbD (LEP1GSC062_1426, V6IB31)
  dTDP-beta-L-rhamnose + NADP(+) = dTDP-4-dehydro-beta-L-rhamnose + NADPH + H(+) [RHEA:21796]

Pathway: dTDP-L-rhamnose biosynthesis (carbohydrate biosynthesis) in Leptospira alexanderi serovar Manhao 3 str. L 60.
